Organism: Allorhodopirellula heiligendammensis. Proteins placed by automatic annotation (unreviewed entries).

Member: lipid IVA 3-deoxy-D-manno-octulosonic acid transferase (EC 2.4.99.12). Genes: waaA (Poly21_12410, A0A5C6C3C8)
  lipid IVA (E. coli) + CMP-3-deoxy-beta-D-manno-octulosonate = alpha-Kdo-(2->6)-lipid IVA (E. coli) + CMP + H(+) [RHEA:28066]

Pathway: LPS core biosynthesis (bacterial outer membrane biogenesis) in Allorhodopirellula heiligendammensis.
